L-tryptophan biosynthesis in Microbacterium esteraromaticum

Class: Amino-acid biosynthesis. Proteins placed by automatic annotation (unreviewed entries).

Sub-pathway: L-tryptophan from chorismate
Step 2 of 5: anthranilate phosphoribosyltransferase (EC 2.4.2.18). Genes: trpD (FM104_02150, A0A1R4IHD7)
  N-(5-phospho-beta-D-ribosyl)anthranilate + diphosphate = 5-phospho-alpha-D-ribose 1-diphosphate + anthranilate [RHEA:11768]
Step 4 of 5: indole-3-glycerol-phosphate synthase (EC 4.1.1.48). Genes: trpC (FM104_03535, A0A1R4IS42)
  1-(2-carboxyphenylamino)-1-deoxy-D-ribulose 5-phosphate + H(+) = (1S,2R)-1-C-(indol-3-yl)glycerol 3-phosphate + CO2 + H2O [RHEA:23476]
Step 5 of 5: tryptophan synthase (EC 4.2.1.20). Genes: trpA (FM104_03525, A0A1R4IRK6), trpB (FM104_03530, A0A1R4IRL8)
  (1S,2R)-1-C-(indol-3-yl)glycerol 3-phosphate + L-serine = D-glyceraldehyde 3-phosphate + L-tryptophan + H2O [RHEA:10532]
